# Protein modification > lipidation > N-terminal myristoylation

Organism: Phyllostachys edulis
Source: MapMan bin assignment (PLAZA 5.0)

Protein modification > lipidation > N-terminal myristoylation > N-myristoyltransferase (2):
PH02Gene05074, PH02Gene16981

Identifier: 18.3.1
Parent bin: Protein modification > lipidation
Child terms with annotated genes: Protein modification > lipidation > N-terminal myristoylation > N-myristoyltransferase (2)
